Organism: Medicago truncatula
Source: PlantRegMap
Method: promoter scan with the factor's binding motif, no further support

Genes with the motif in their promoter (951):
Medtr1g114460, Medtr7g090765, Medtr1g057810, Medtr3g011840, Medtr3g046487, Medtr8g030680, Medtr6g084150, Medtr0428s0020, Medtr6g081840, Medtr4g019070, Medtr3g049780, Medtr3g103370, Medtr8g047030, Medtr4g079700, Medtr2167s0010, Medtr6g083160, Medtr3g047220, Medtr7g113755, Medtr6g093240, Medtr2g005820, Medtr0116s0030, Medtr1g025075, Medtr6g056100, Medtr1g054580, Medtr2g082410,
Medtr8g023270, Medtr1g082830, Medtr1g012950, Medtr6g025090, Medtr6g069860, Medtr7g030040, Medtr7g100520, Medtr5g090810, Medtr7g022600, Medtr4g088835, Medtr2g073250, Medtr4g068270, Medtr7g028815, Medtr5g464620, Medtr5g013050, Medtr6g034655, Medtr1g007880, Medtr5g470710, Medtr7g028570, Medtr1g017400, Medtr2g037700, Medtr3g051530, Medtr7g089330, Medtr1g031368, Medtr8g092450,
Medtr5g079290, Medtr0714s0010, Medtr8g466670, Medtr5g095835, Medtr7g105550, Medtr1g116140, Medtr8g090320, Medtr1g015740, Medtr4g119810, Medtr6g069850, Medtr3g072910, Medtr6g005610, Medtr4g072690, Medtr6g022290, Medtr1g070100, Medtr1592s0010, Medtr3g108490, Medtr8g046940, Medtr1196s0010, Medtr3g026088, Medtr3g028640, Medtr8g067580, Medtr2g041340, Medtr3g011790, Medtr8g469160,
Medtr1346s0010, Medtr1g076810, Medtr5g094520, Medtr1523s0010, Medtr7g086790, Medtr4g088620, Medtr4g117620, Medtr4g117060, Medtr3g032560, Medtr1529s0010, Medtr1727s0010, Medtr5g084650, Medtr4g132185, Medtr3g037210, Medtr8g008930, Medtr2g090820, Medtr6g008660, Medtr2g022230, Medtr4g131220, Medtr5g011210, Medtr4g101870, Medtr4g086760, Medtr6g084200, Medtr6g051965, Medtr5g027050,
Medtr3g049113, Medtr2102s0010, Medtr2g025810, Medtr7g057270, Medtr4g060570, Medtr5g016470, Medtr6g036830, Medtr3g006480, Medtr8g027540, Medtr8g083240, Medtr2g081560, Medtr3g032700, Medtr5g009370, Medtr0008s0430, Medtr6g090180, Medtr4g007630, Medtr7g024120, Medtr0019s0120, Medtr1g086095, Medtr4g035550, Medtr4g016445, Medtr8g071000, Medtr6g034740, Medtr1g076990, Medtr0994s0010,
Medtr8g105010, Medtr0353s0030, Medtr4g016760, Medtr4g070010, Medtr0287s0050, Medtr4g006840, Medtr6g065615, Medtr7g033395, Medtr7g099810, Medtr7g012870, Medtr7g099550, Medtr2027s0010, Medtr3g102510, Medtr5g071147, Medtr4g106880, Medtr5g099170, Medtr5g055920, Medtr0220s0080, Medtr6g093180, Medtr0969s0030, Medtr8g054320, Medtr3g088405, Medtr4g119160, Medtr7g109950, Medtr7g077015,
Medtr4g039657, Medtr1g090817, Medtr3g012540, Medtr1g039310, Medtr1g072340, Medtr1g036590, Medtr3g107420, Medtr1g009990, Medtr8g469020, Medtr7g116180, Medtr7g072210, Medtr3g448430, Medtr4g121010, Medtr3g466440, Medtr2g033970, Medtr5g070960, Medtr8g032940, Medtr4g087955, Medtr7g065910, Medtr6g015290, Medtr5g038855, Medtr0311s0010, Medtr8g068440, Medtr0393s0040, Medtr3g010880,
Medtr5g022430, Medtr7g052340, Medtr1548s0010, Medtr7g063570, Medtr1545s0020, Medtr8g096550, Medtr2g040070, Medtr3g108270, Medtr3g012090, Medtr7g062580, Medtr0724s0010, Medtr8g094610, Medtr7g084230, Medtr7g078430, Medtr3g012360, Medtr6g060860, Medtr2g072850, Medtr3g028560, Medtr5g030530, Medtr4g053905, Medtr5g015985, Medtr5g077270, Medtr1245s0010, Medtr1728s0010, Medtr2g059470,
Medtr1g073740, Medtr3g118040, Medtr5g039490, Medtr0109s0050, Medtr5g023750, Medtr8g468820, Medtr4g119400, Medtr8g466250, Medtr5g010630, Medtr0782s0010, Medtr2g078940, Medtr1g105495, Medtr1568s0020, Medtr2g089995, Medtr5g019030, Medtr5g085705, Medtr1218s0010, Medtr1g045920, Medtr5g021170, Medtr1305s0010, Medtr5g020170, Medtr5g045200, Medtr7g056420, Medtr8g097340, Medtr3g093670,
Medtr3g013960, Medtr0095s0100, Medtr6g004370, Medtr3g023010, Medtr7g106380, Medtr0776s0010, Medtr3g465580, Medtr0963s0020, Medtr7g021060, Medtr7g091560, Medtr0100s0120, Medtr2g023880, Medtr0893s0020, Medtr4g010910, Medtr7g025610, Medtr5g082370, Medtr8g094990, Medtr1676s0010, Medtr3g465420, Medtr1g062480, Medtr2g007010, Medtr3g007260, Medtr4g134730, Medtr3g015420, Medtr1g033770,
Medtr1g022385, Medtr2g022120, Medtr7g111320, Medtr3g451910, Medtr1g021895, Medtr6g016765, Medtr2g084805, Medtr2g029990, Medtr7g060270, Medtr8g018830, Medtr3g094885, Medtr4g094815, Medtr1g051570, Medtr1735s0010, Medtr4g057190, Medtr8g102270, Medtr1g074030, Medtr1g058280, Medtr8g012570, Medtr1g024165, Medtr8g442260, Medtr3g084660, Medtr5g021680, Medtr2g018680, Medtr8g012665,
Medtr8g087470, Medtr7g108540, Medtr7g068700, Medtr1g097570, Medtr4g087280, Medtr6g004000, Medtr1g036750, Medtr8g015860, Medtr3g080390, Medtr6g079450, Medtr5g098430, Medtr3g018920, Medtr1347s0010, Medtr0027s0140, Medtr6g072867, Medtr3g450720, Medtr4g094800, Medtr8g028090, Medtr2g055490, Medtr0021s0160, Medtr3g099010, Medtr7g088850, Medtr3g078810, Medtr2g025950, Medtr6g069580,
Medtr3g026910, Medtr3g104020, Medtr5g027085, Medtr7g407000, Medtr0644s0030, Medtr8g089030, Medtr4g119510, Medtr5g066440, Medtr3g079470, Medtr1g105605, Medtr1g020050, Medtr6g478100, Medtr8g028665, Medtr5g013975, Medtr7g105980, Medtr3g040410, Medtr4g072590, Medtr1g070240, Medtr7g070830, Medtr2g022430, Medtr4g072450, Medtr6g081380, Medtr1g492850, Medtr4g036980, Medtr7g069450,
Medtr2g007450, Medtr2g097690, Medtr5g078400, Medtr2g075600, Medtr2g007350, Medtr0169s0020, Medtr0835s0010, Medtr6g060845, Medtr5g009780, Medtr1g069140, Medtr3g117350, Medtr0089s0070, Medtr5g022650, Medtr1g111870, Medtr1g023150, Medtr5g430730, Medtr4g061860, Medtr6g460710, Medtr5g076525, Medtr2g435990, Medtr4g061390, Medtr1g102200, Medtr8g020250, Medtr1g105290, Medtr8g041910,
Medtr0336s0030, Medtr1g108460, Medtr0288s0040, Medtr5g071470, Medtr2g036070, Medtr5g005890, Medtr0368s0010, Medtr3g052990, Medtr5g088570, Medtr1g036610, Medtr7g100040, Medtr2g005910, Medtr3g103090, Medtr5g032950, Medtr4g119570, Medtr8g069000, Medtr2g438800, Medtr2g436560, Medtr7g015190, Medtr3g110720, Medtr7g038710, Medtr5g055060, Medtr4g024200, Medtr6g022820, Medtr6g091990,
Medtr5g060015, Medtr7g105000, Medtr2132s0010, Medtr2g083670, Medtr7g110660, Medtr4g070140, Medtr2g074830, Medtr2g006360, Medtr1016s0010, Medtr2g075970, Medtr1g047490, Medtr6g015420, Medtr1g014080, Medtr8g071300, Medtr3g095960, Medtr3g114950, Medtr5g020680, Medtr2g089320, Medtr3g008270, Medtr2g040075, Medtr1g101420, Medtr7g056257, Medtr0812s0020, Medtr3g023640, Medtr8g032470,
Medtr2057s0010, Medtr3g020980, Medtr1g040690, Medtr3g109720, Medtr7g096420, Medtr7g083750, Medtr3g110560, Medtr6g037080, Medtr6g007793, Medtr1g029220, Medtr2g079710, Medtr7g077910, Medtr4g099100, Medtr6g049230, Medtr4g094010, Medtr4g097690, Medtr1g115130, Medtr5g008060, Medtr1g077020, Medtr8g027380, Medtr7g018110, Medtr0960s0010, Medtr7g024290, Medtr7g084805, Medtr3g065010,
Medtr7g010835, Medtr1g100375, Medtr1g030060, Medtr2g008170, Medtr4g051605, Medtr2g090165, Medtr5g062660, Medtr5g090460, Medtr0968s0030, Medtr2g030800, Medtr5g005940, Medtr2g030410, Medtr7g081220, Medtr6g045613, Medtr3g455820, Medtr1811s0010, Medtr5g041305, Medtr0803s0020, Medtr8g104810, Medtr8g098410, Medtr4g070080, Medtr2g102470, Medtr3g114040, Medtr4g030110, Medtr2g090240,
Medtr7g022670, Medtr7g075370, Medtr1g047800, Medtr3g067880, Medtr1757s0010, Medtr2g038675, Medtr1751s0010, Medtr2g038645, Medtr0260s0010, Medtr5g075170, Medtr7g012910, Medtr7g050520, Medtr5g072250, Medtr7g080480, Medtr8g052425, Medtr8g042630, Medtr0015s0020, Medtr3g448820, Medtr2g038655, Medtr2g016660, Medtr7g074810, Medtr8g099515, Medtr4g044687, Medtr2152s0010, Medtr7g108715,
Medtr4g125570, Medtr1g105160, Medtr4g100550, Medtr2g015480, Medtr3g084430, Medtr8g030550, Medtr6g046375, Medtr1g105150, Medtr7g112070, Medtr3g114370, Medtr5g005710, Medtr3g464170, Medtr0745s0010, Medtr0036s0040, Medtr4g108030, Medtr5g423980, Medtr4g009470, Medtr3g467700, Medtr1g018300, Medtr4g033475, Medtr4g043750, Medtr4g107390, Medtr8g079030, Medtr3g026875, Medtr6g463770,
Medtr6g057540, Medtr3g041730, Medtr3g010350, Medtr3g040530, Medtr2g082195, Medtr5g076950, Medtr8g090375, Medtr5g013970, Medtr5g094450, Medtr7g011920, Medtr4g063620, Medtr2035s0010, Medtr7g088250, Medtr8g045745, Medtr4g040430, Medtr1g025870, Medtr6g027890, Medtr7g100120, Medtr4g076140, Medtr1g047160, Medtr4g117030, Medtr0716s0020, Medtr8g059730, Medtr5g088310, Medtr1g054545,
Medtr3g072270, Medtr2g049380, Medtr5g034100, Medtr1g088740, Medtr7g034260, Medtr5g082120, Medtr1g051235, Medtr1g107265, Medtr4g112890, Medtr8g014410, Medtr1g101130, Medtr0339s0020, Medtr5g078975, Medtr7g099170, Medtr8g042960, Medtr1866s0010, Medtr3g028260, Medtr8g014460, Medtr4g066120, Medtr8g101540, Medtr5g025380, Medtr4g045670, Medtr5g066280, Medtr7g071103, Medtr4g072600,
Medtr1g013030, Medtr4g088575, Medtr6g083190, Medtr5g077640, Medtr5g011110, Medtr5g080780, Medtr3g455790, Medtr1054s0020, Medtr4g049620, Medtr4g031220, Medtr0969s0010, Medtr1012s0010, Medtr1g101810, Medtr5g096980, Medtr5g024750, Medtr0723s0010, Medtr1g010010, Medtr6g018600, Medtr5g075980, Medtr3g115580, Medtr1759s0010, Medtr8g033350, Medtr0998s0010, Medtr4g130390, Medtr5g022010,
Medtr1988s0010, Medtr7g045010, Medtr1g010260, Medtr1101s0010, Medtr7g079650, Medtr2g065338, Medtr0039s0180, Medtr2g089815, Medtr0004s0260, Medtr2g049577, Medtr8g008830, Medtr3g074670, Medtr3g026950, Medtr3g457840, Medtr1g050540, Medtr4g127610, Medtr8g073030, Medtr8g078830, Medtr5g040870, Medtr2g097230, Medtr7g108675, Medtr3g092360, Medtr1g060590, Medtr8g013920, Medtr8g073875,
Medtr6g061790, Medtr1314s0010, Medtr4g079380, Medtr0029s0020, Medtr0837s0020, Medtr8g028655, Medtr4g050250, Medtr0257s0040, Medtr8g099510, Medtr0223s0010, Medtr4g040010, Medtr6g466430, Medtr8g074880, Medtr6g015270, Medtr7g010875, Medtr6g027300, Medtr6g037090, Medtr4g061130, Medtr3g075310, Medtr8g045030, Medtr3g462970, Medtr7g028482, Medtr2g012410, Medtr4g115210, Medtr0006s0230,
Medtr8g094940, Medtr2g021540, Medtr5g044260, Medtr1g029910, Medtr0190s0020, Medtr1g096830, Medtr8g064830, Medtr3g106630, Medtr6g014055, Medtr3g117530, Medtr3g014000, Medtr4g100510, Medtr6g086695, Medtr5g080790, Medtr3g063310, Medtr8g079710, Medtr4g088125, Medtr1g086670, Medtr5g032930, Medtr7g106390, Medtr6g465470, Medtr5g048290, Medtr5g043110, Medtr5g064330, Medtr1g046660,
Medtr7g111350, Medtr2g022000, Medtr6g027660, Medtr2g088740, Medtr7g046515, Medtr2g022400, Medtr7g082725, Medtr8g032930, Medtr7g050490, Medtr1g040450, Medtr5g077245, Medtr8g009322, Medtr7g034580, Medtr1g050388, Medtr7g005530, Medtr0418s0010, Medtr4g072210, Medtr0143s0020, Medtr7g071873, Medtr2g089955, Medtr1g030870, Medtr0038s0010, Medtr3g011820, Medtr3g036200, Medtr6g074695,
Medtr7g014360, Medtr7g050480, Medtr1g050428, Medtr4g061700, Medtr5g041255, Medtr0030s0270, Medtr3g072070, Medtr3g451310, Medtr3g118300, Medtr2g086110, Medtr1498s0010, Medtr7g088260, Medtr7g112500, Medtr6g039210, Medtr1g015570, Medtr8g106570, Medtr1g043180, Medtr4g056520, Medtr8g042355, Medtr6g092533, Medtr8g014670, Medtr4g077760, Medtr3g467310, Medtr5g025580, Medtr0350s0030,
Medtr6g465460, Medtr6g006740, Medtr4g084520, Medtr6g037320, Medtr6g017000, Medtr4g110140, Medtr7g056430, Medtr8g068000, Medtr8g468810, Medtr2g017825, Medtr2g095090, Medtr2g030640, Medtr1g093050, Medtr0963s0030, Medtr3g014030, Medtr7g091470, Medtr6g044400, Medtr1g081660, Medtr1g097140, Medtr1g025235, Medtr6g024205, Medtr0499s0020, Medtr8g090135, Medtr7g106010, Medtr1g103610,
Medtr1g492840, Medtr2g064370, Medtr5g039450, Medtr8g031960, Medtr3g107880, Medtr4g073400, Medtr2023s0010, Medtr0089s0130, Medtr6g034285, Medtr6g015173, Medtr7g093015, Medtr1742s0010, Medtr1g075130, Medtr1g007590, Medtr7g116725, Medtr4g065800, Medtr0237s0060, Medtr8g086120, Medtr7g099220, Medtr0057s0080, Medtr7g110310, Medtr2090s0010, Medtr8g058553, Medtr3g463910, Medtr0677s0030,
Medtr4g117610, Medtr6g471550, Medtr4g032300, Medtr6g466060, Medtr8g066670, Medtr1g059880, Medtr5g064080, Medtr4g102870, Medtr8g102032, Medtr5g069820, Medtr5g072140, Medtr6g016445, Medtr6g033115, Medtr8g074070, Medtr4g133942, Medtr4g012580, Medtr8g077500, Medtr4g070650, Medtr7g078470, Medtr4g050700, Medtr7g014310, Medtr8g040610, Medtr4g074470, Medtr0026s0180, Medtr2g036080,
Medtr7g028553, Medtr1g028390, Medtr1g023125, Medtr5g037070, Medtr1305s0020, Medtr3g116155, Medtr5g067840, Medtr2g029125, Medtr7g070880, Medtr5g059485, Medtr3g012190, Medtr6g007970, Medtr2g014050, Medtr0196s0020, Medtr2g010540, Medtr5g464420, Medtr7g069700, Medtr1g105940, Medtr1g036660, Medtr4g010900, Medtr0143s0050, Medtr7g099350, Medtr7g056760, Medtr0237s0070, Medtr1g116010,
Medtr3g053790, Medtr2g101983, Medtr5g033790, Medtr4g082817, Medtr2g104500, Medtr5g064035, Medtr8g023390, Medtr3g110860, Medtr4g134430, Medtr3g027772, Medtr1g106780, Medtr8g063950, Medtr2g014250, Medtr1077s0010, Medtr3g115410, Medtr1g015770, Medtr3g027470, Medtr4g094515, Medtr1g067560, Medtr3g023410, Medtr7g108370, Medtr3g030440, Medtr0663s0040, Medtr3g014750, Medtr1g070425,
Medtr6g076200, Medtr8g106900, Medtr7g016790, Medtr3g026893, Medtr8g079540, Medtr6g079440, Medtr7g081465, Medtr1614s0010, Medtr4g082340, Medtr7g109670, Medtr1564s0010, Medtr5g010130, Medtr4g008840, Medtr1g080890, Medtr1591s0010, Medtr8g470970, Medtr5g029660, Medtr7g075210, Medtr4g066080, Medtr6g015890, Medtr4g101300, Medtr3g062480, Medtr2g091280, Medtr1g046850, Medtr3g011050,
Medtr5g070490, Medtr3g092220, Medtr4g097005, Medtr6g048860, Medtr5g042545, Medtr7g093060, Medtr1g082770, Medtr5g080655, Medtr8g088310, Medtr2g069500, Medtr2g055010, Medtr5g072340, Medtr8g063810, Medtr1g064190, Medtr2g013310, Medtr8g070780, Medtr1g070230, Medtr4g045737, Medtr5g077540, Medtr7g063960, Medtr4g106480, Medtr5g088640, Medtr8g068450, Medtr3g057050, Medtr8g088140,
Medtr7g092710, Medtr6g016260, Medtr6g007630, Medtr8g442840, Medtr1313s0010, Medtr6g016915, Medtr2g073240, Medtr5g045990, Medtr2025s0010, Medtr0014s0010, Medtr2g461400, Medtr4g030780, Medtr7g015000, Medtr1g061550, Medtr4g014600, Medtr2g090930, Medtr7g076703, Medtr1599s0020, Medtr0321s0040, Medtr4g126140, Medtr3g103230, Medtr3g055750, Medtr5g013240, Medtr1g025760, Medtr7g115580,
Medtr3g006170, Medtr4g094992, Medtr2g026435, Medtr1307s0010, Medtr4g094925, Medtr1237s0010, Medtr6g478130, Medtr2g034445, Medtr5g004810, Medtr1277s0010, Medtr0837s0010, Medtr1g094635, Medtr5g080480, Medtr4g073020, Medtr4g115090, Medtr3g053510, Medtr7g056530, Medtr0992s0010, Medtr8g466240, Medtr3g087980, Medtr3g083660, Medtr8g045020, Medtr5g095335, Medtr3g449780, Medtr1g023070,
Medtr3g437400, Medtr7g445980, Medtr0017s0090, Medtr1g067040, Medtr7g086070, Medtr6g011320, Medtr0264s0030, Medtr4g133550, Medtr3g097320, Medtr7g088150, Medtr7g068260, Medtr3g025425, Medtr2g098315, Medtr4g026050, Medtr7g065210, Medtr7g034585, Medtr1g016460, Medtr4g026060, Medtr2g028365, Medtr1563s0010, Medtr5g085070, Medtr8g040680, Medtr0969s0020, Medtr5g023580, Medtr0644s0020,
Medtr8g077517

Regulon: Medtr4g102670 targets
